Organism: Flavonifractor plautii YL31, genome GCF_001688625.2 (Clostridia); 20 of 24 orthologous groups of one pathway present.

- CysG, Uroporphyrinogen-III C-methyltransferase (COG0007; EC 2.1.1.107): A4U99_RS04275 (WP_065534137.1, 495 aa)
  uroporphyrinogen III + 2 S-adenosyl-L-methionine = precorrin-2 + 2 S-adenosyl-L-homocysteine + H(+)
- CobF, Precorrin-2 methylase (COG2243; EC 2.1.1.130): A4U99_RS04260 (WP_054339429.1, 231 aa)
  precorrin-2 + S-adenosyl-L-methionine = precorrin-3A + S-adenosyl-L-homocysteine + H(+)
- CobJ, Precorrin-3B methylase (COG1010; EC 2.1.1.131): A4U99_RS04170 (WP_009260205.1, 245 aa)
  precorrin-3B + S-adenosyl-L-methionine = precorrin-4 + S-adenosyl-L-homocysteine + 3 H(+)
- CobM, Precorrin-4 methylase (COG2875; EC 2.1.1.133;EC 2.1.1.271): A4U99_RS04160 (WP_021631382.1, 251 aa)
  precorrin-4 + S-adenosyl-L-methionine = precorrin-5 + S-adenosyl-L-homocysteine; Co-precorrin-4 + S-adenosyl-L-methionine = Co-precorrin-5A + S-adenosyl-L-homocysteine + H(+)
- CobK, Precorrin-6x reductase (COG2099; EC 1.3.1.54): A4U99_RS04175 (WP_065534125.1, 248 aa)
  precorrin-6B + NADP(+) = precorrin-6A + NADPH + 2 H(+)
- CobL, Precorrin-6B methylase 1 (COG2241; EC 2.1.1.132): A4U99_RS04180 (WP_065534126.1, 397 aa)
  precorrin-6B + 2 S-adenosyl-L-methionine = precorrin-8X + 2 S-adenosyl-L-homocysteine + CO2 + 3 H(+)
- CobL, Precorrin-6B methylase 2 (COG2242; EC 2.1.1.132): A4U99_RS04180 (WP_065534126.1, 397 aa)
  precorrin-6B + 2 S-adenosyl-L-methionine = precorrin-8X + 2 S-adenosyl-L-homocysteine + CO2 + 3 H(+)
- CobH, Precorrin-8X methylmutase CbiC/CobH (COG2082; EC 5.4.99.61): A4U99_RS04230 (WP_065534133.1, 215 aa)
  precorrin-8X + 3 H(+) = hydrogenobyrinate
- CobB, Cobyrinic acid a,c-diamide synthase (COG1797; EC 6.3.5.9;EC6.3.5.11): A4U99_RS04185 (WP_065534127.1, 456 aa)
  hydrogenobyrinate + 2 L-glutamine + 2 ATP + 2 H2O = hydrogenobyrinate a,c-diamide + 2 L-glutamate + 2 ADP + 2 phosphate + 2 H(+); cob(II)yrinate + 2 L-glutamine + 2 ATP + 2 H2O = cob(II)yrinate a,c diamide + 2 L-glutamate + 2 ADP + 2 phosphate + 2 H(+)
- CobN, Cobalamin biosynthesis protein CobN, Mg-chelatase (COG1429; EC 6.6.1.2): A4U99_RS16355 (WP_065535459.1, 1248 aa)
  hydrogenobyrinate a,c-diamide + Co(2+) + ATP + H2O = cob(II)yrinate a,c diamide + ADP + phosphate + 5 H(+)
- BtuR, ATP:corrinoid adenosyltransferase (COG2109; EC 2.5.1.17): A4U99_RS04095 (WP_021629826.1, 176 aa)
  (1) 2 cob(II)alamin + reduced [electron-transfer flavoprotein] + 2 ATP = 2 adenosylcob(III)alamin + 2 triphosphate + oxidized [electron-transfer flavoprotein] + 3 H(+). (2) 2 cob(II)yrinate a,c diamide + reduced [electron-transfer flavoprotein] + 2 ATP = 2 adenosylcob(III)yrinate a,c-diamide + 2 triphosphate + oxidized [electron-transfer flavoprotein] + 3 H(+)
- PduO, Cob(II)alamin adenosyltransferase (COG2096; EC 2.5.1.17): A4U99_RS10940 (WP_065534866.1, 327 aa)
  (1) 2 cob(II)alamin + reduced [electron-transfer flavoprotein] + 2 ATP = 2 adenosylcob(III)alamin + 2 triphosphate + oxidized [electron-transfer flavoprotein] + 3 H(+). (2) 2 cob(II)yrinate a,c diamide + reduced [electron-transfer flavoprotein] + 2 ATP = 2 adenosylcob(III)yrinate a,c-diamide + 2 triphosphate + oxidized [electron-transfer flavoprotein] + 3 H(+)
- CobQ, Cobyric acid synthase (COG1492; EC 6.3.5.10): A4U99_RS04225 (WP_065534132.1, 498 aa)
  adenosylcob(III)yrinate a,c-diamide + 4 L-glutamine + 4 ATP + 4 H2O = adenosylcob(III)yrate + 4 L-glutamate + 4 ADP + 4 phosphate + 4 H(+)
- CbiB, Cobalamin biosynthesis protein CobD/CbiB (COG1270; EC 6.3.1.10): A4U99_RS04215 (WP_065534130.1, 325 aa)
  (1) (R)-1-aminopropan-2-yl phosphate + adenosylcob(III)yrate + ATP = adenosylcob(III)inamide phosphate + ADP + phosphate + H(+). (2) (R)-1-aminopropan-2-ol + adenosylcob(III)yrate + ATP = adenosylcob(III)inamide + ADP + phosphate + H(+)
- CobU, Adenosyl cobinamide kinase/adenosyl cobinamide phosphate guanylyltransferase (COG2087; EC 2.7.7.62;EC 2.7.1.156): A4U99_RS04195 (WP_065534128.1, 173 aa), A4U99_RS04205 (WP_007492696.1, 118 aa)
  adenosylcob(III)inamide phosphate + GTP + H(+) = adenosylcob(III)inamide-GDP + diphosphate; (1) adenosylcob(III)inamide + GTP = adenosylcob(III)inamide phosphate + GDP + H(+). (2) adenosylcob(III)inamide + ATP = adenosylcob(III)inamide phosphate + ADP + H(+)
- CobS, Cobalamin synthase CobS (adenosylcobinamide-GDP ribazoletransferase) (COG0368; EC 2.7.8.26): A4U99_RS04200 (WP_065534129.1, 255 aa)
  (1) alpha-ribazole + adenosylcob(III)inamide-GDP = adenosylcob(III)alamin + GMP + H(+). (2) alpha-ribazole 5'-phosphate + adenosylcob(III)inamide-GDP = adenosylcob(III)alamin 5'-phosphate + GMP + H(+)
- CbiK, Cobalamin biosynthesis protein CbiK, Co2+ chelatase (COG4822; EC 4.99.1.3): A4U99_RS04235 (WP_065534134.1, 265 aa)
  (1) Co-sirohydrochlorin + 2 H(+) = sirohydrochlorin + Co(2+). (2) Co-precorrin-2 + 3 H(+) = precorrin-2 + Co(2+)
- CbiG, Cobalt-precorrin 5A hydrolase (COG2073; EC 3.7.1.12): A4U99_RS04165 (WP_065534124.1, 329 aa)
  Co-precorrin-5A + H2O = Co-precorrin-5B + acetaldehyde + H(+)
- CbiD, Cobalt-precorrin-5B methyltransferase (COG1903; EC 2.1.1.195): A4U99_RS04155 (WP_065534123.1, 378 aa)
  Co-precorrin-5B + S-adenosyl-L-methionine = Co-precorrin-6A + S-adenosyl-L-homocysteine
- CobT, NaMN:DMB phosphoribosyltransferase (COG2038; EC 2.4.2.21): A4U99_RS04190 (WP_044941380.1, 352 aa)
  5,6-dimethylbenzimidazole + nicotinate beta-D-ribonucleotide = alpha-ribazole 5'-phosphate + nicotinate + H(+)
Not found in this genome: CobT2 (COG4547), CobY (COG2266), SirB (COG2138), CbiZ (COG1865)

Pathway or system: Cobalamine/B12 biosynthesis.
